A KEGG organism pathway
Organism: Halocella sp. SP3-1 (Prokaryotes > Bacteria > Clostridia > Halocella)
Projected from a reference pathway through KEGG orthologs, so not all of it need apply to this organism.

## Reactions
- 2-Deoxy-5-keto-D-gluconic acid => 2-Deoxy-5-keto-D-gluconic acid 6-phosphate. 2-Deoxy-5-keto-D-gluconic acid + ATP <=> 2-Deoxy-5-keto-D-gluconic acid 6-phosphate + ADP (R05661, EC 2.7.1.92). Catalysed by 5-dehydro-2-deoxygluconokinase: iolC (D7D81_03075).
- Glycerone phosphate => D-Glyceraldehyde 3-phosphate. D-Glyceraldehyde 3-phosphate <=> Glycerone phosphate (R01015, EC 5.3.1.1). Catalysed by triosephosphate isomerase (TIM): D7D81_05810, D7D81_09215.

The pathway described above: Inositol phosphate metabolism - Halocella sp. SP3-1
KEGG pathway hals00562
Class: Metabolism > Carbohydrate metabolism
